Ribosome - Roseinatronobacter sp. S2
KEGG pathway pbae03010
Organism: Roseinatronobacter sp. S2 (Prokaryotes > Bacteria > Alphaproteobacteria > Roseinatronobacter)
Derived from the reference map by orthology, which does not show that the pathway is active here.
Class: Genetic Information Processing > Translation

## Genes
* P8S53_00030: 16S ribosomal RNA [K01977]
* P8S53_02550: 16S ribosomal RNA [K01977]
* P8S53_04855: 16S ribosomal RNA [K01977]
* P8S53_00015: 23S ribosomal RNA [K01980]
* P8S53_02565: 23S ribosomal RNA [K01980]
* P8S53_04870: 23S ribosomal RNA [K01980]
* rrf (P8S53_00010): 5S ribosomal RNA [K01985]
* rrf (P8S53_02570): 5S ribosomal RNA [K01985]
* rrf (P8S53_04875): 5S ribosomal RNA [K01985]
* rpsA (P8S53_10360): 30S ribosomal protein S1 [K02945]
* rpsB (P8S53_10105): 30S ribosomal protein S2 [K02967]
* rpsC (P8S53_03650): 30S ribosomal protein S3 [K02982]
* rpsD (P8S53_02365): 30S ribosomal protein S4 [K02986]
* rpsE (P8S53_03705): 30S ribosomal protein S5 [K02988]
* rpsF (P8S53_06150): 30S ribosomal protein S6 [K02990]
* rpsG (P8S53_03600): 30S ribosomal protein S7 [K02992]
* rpsH (P8S53_03690): 30S ribosomal protein S8 [K02994]
* rpsI (P8S53_10980): 30S ribosomal protein S9 [K02996]
* rpsJ (P8S53_03615): 30S ribosomal protein S10 [K02946]
* rpsK (P8S53_05960): 30S ribosomal protein S11 [K02948]
* rpsL (P8S53_03595): 30S ribosomal protein S12 [K02950]
* rpsM (P8S53_05965): 30S ribosomal protein S13 [K02952]
* rpsN (P8S53_03685): 30S ribosomal protein S14 [K02954]
* rpsO (P8S53_01525): 30S ribosomal protein S15 [K02956]
* rpsQ (P8S53_03665): 30S ribosomal protein S17 [K02961]
* rpsR (P8S53_06155): 30S ribosomal protein S18 [K02963]
* rpsS (P8S53_03640): 30S ribosomal protein S19 [K02965]
* rpsT (P8S53_03230): 30S ribosomal protein S20 [K02968]
* rpsU (P8S53_12880): 30S ribosomal protein S21 [K02970]
* rplA (P8S53_10530): 50S ribosomal protein L1 [K02863]
* rplB (P8S53_03635): 50S ribosomal protein L2 [K02886]
* rplD (P8S53_03625): 50S ribosomal protein L4 [K02926]
* rplE (P8S53_03680): 50S ribosomal protein L5 [K02931]
* rplF (P8S53_03695): 50S ribosomal protein L6 [K02933]
* rplI (P8S53_06160): 50S ribosomal protein L9 [K02939]
* rplJ (P8S53_03565): 50S ribosomal protein L10 [K02864]
* rplK (P8S53_10535): 50S ribosomal protein L11 [K02867]
* rplL (P8S53_03570): 50S ribosomal protein L7/L12 [K02935]
* rplM (P8S53_10985): 50S ribosomal protein L13 [K02871]
* rplN (P8S53_03670): 50S ribosomal protein L14 [K02874]
* rplO (P8S53_05980): 50S ribosomal protein L15 [K02876]
* rplP (P8S53_03655): 50S ribosomal protein L16 [K02878]
* rplQ (P8S53_05950): 50S ribosomal protein L17 [K02879]
* rplR (P8S53_03700): 50S ribosomal protein L18 [K02881]
* rplS (P8S53_02870): 50S ribosomal protein L19 [K02884]
* rplT (P8S53_01355): 50S ribosomal protein L20 [K02887]
* P8S53_06385: 50S ribosomal protein L21 [K02888]
* rplV (P8S53_03645): 50S ribosomal protein L22 [K02890]
* P8S53_03630: 50S ribosomal protein L23 [K02892]
* rplX (P8S53_03675): 50S ribosomal protein L24 [K02895]
* P8S53_08410: 50S ribosomal protein L25/general stress protein Ctc [K02897]
* rpmA (P8S53_06390): 50S ribosomal protein L27 [K02899]
* rpmB (P8S53_02825): 50S ribosomal protein L28 [K02902]
* rpmC (P8S53_03660): 50S ribosomal protein L29 [K02904]
* rpmD (P8S53_03710): 50S ribosomal protein L30 [K02907]
* rpmE (P8S53_02875): 50S ribosomal protein L31 [K02909]
* rpmF (P8S53_11925): 50S ribosomal protein L32 [K02911]
* rpmG (P8S53_06610): 50S ribosomal protein L33 [K02913]
* rpmH (P8S53_05875): 50S ribosomal protein L34 [K02914]
* rpmI (P8S53_01350): 50S ribosomal protein L35 [K02916]
* ykgO (P8S53_06020): type [K02919]
